AGORA2 Nevskia ramosa DSM 11499: Fatty acid synthesis (part 1 of 2)
Organism: Nevskia ramosa DSM 11499
143 reactions and 76 genes.
Reactions are grouped by the subsystem they have in other AGORA2 strains.

1. 3-oxoacyl-[acyl-carrier-protein] synthase (n-C12:1) (3OAS121), EC 2.3.1.41
   cis-dec-3-enoyl-[acyl-carrier protein] (n-C10:1) + H+ + Malonyl-[acyl-carrier protein] => 3-oxo-cis-dodec-5-enoyl-[acyl-carrier protein] + acyl carrier protein + CO2  (cytoplasm)

2. 3-oxoacyl-[acyl-carrier-protein] synthase (n-C16:1) (3OAS161), EC 2.3.1.41
   H+ + Malonyl-[acyl-carrier protein] + cis-tetradec-7-enoyl-[acyl-carrier protein] (n-C14:1) => 3-oxo-cis-palm-9-eoyl-[acyl-carrier protein] + acyl carrier protein + CO2  (cytoplasm)

3. 3-oxoacyl-[acyl-carrier-protein] synthase (n-C18:1) (3OAS181), EC 2.3.1.41
   H+ + cis-hexadec-9-enoyl-[acyl-carrier protein] (n-C16:1) + Malonyl-[acyl-carrier protein] => 3-oxo-cis-vacc-11-enoyl-[acyl-carrier protein] + acyl carrier protein + CO2  (cytoplasm)

4. 2-methylpropionyl-ACPmalonyl-[acyl-carrier-protein] C-acyltransferase (decarboxylating) (3OAS2M3), EC 2.3.1.41
   2-methylpropionyl-ACP,isobutyryl-ACP + H+ + Malonyl-[acyl-carrier protein] => 4-methyl-3-oxo-pentanoyl-ACP + acyl carrier protein + CO2  (cytoplasm)
   Genes: (g.207204.CDS.783 or g.207204.CDS.2341) and g.207204.CDS.1248

5. 4-methyl-3-oxo-pentanoyl-ACPNADP+ oxidoreductase (3OAR4M5), EC 1.1.1.100
   4-methyl-3-oxo-pentanoyl-ACP + H+ + NADPH <=> 4-methyl-3-hydroxy-pentanoyl-ACP + NADP+  (cytoplasm)
   Genes: g.207204.CDS.272 or g.207204.CDS.1621 or g.207204.CDS.3743 or g.207204.CDS.2702 or g.207204.CDS.1099 or g.207204.CDS.3863 or g.207204.CDS.1125 or g.207204.CDS.1953 or g.207204.CDS.3206 or g.207204.CDS.1998 or g.207204.CDS.222 or g.207204.CDS.3271 or g.207204.CDS.2009 or g.207204.CDS.1213 or g.207204.CDS.855 or g.207204.CDS.1677 or g.207204.CDS.3458 or g.207204.CDS.3701 or g.207204.CDS.1633 or g.207204.CDS.2728 or g.207204.CDS.3374 or g.207204.CDS.3163 or g.207204.CDS.2899 or g.207204.CDS.3550 or g.207204.CDS.2752

6. 4-methyl-3-hydroxy-pentanoyl-ACP hydro-lyase (3HAD4M5), EC 4.2.1.59
   4-methyl-3-hydroxy-pentanoyl-ACP => 4-methyl-trans-pent-2-enoyl-ACP + H2O  (cytoplasm)
   Genes: g.207204.CDS.265

7. 4-methyl-trans-pent-2-enoyl-ACPNAD+ oxidoreductase (A-specific) (EAR4M5x), EC 1.3.1.9
   4-methyl-trans-pent-2-enoyl-ACP + H+ + NADH => 4-methyl-pentanoyl-ACP + NAD+  (cytoplasm)
   Genes: g.207204.CDS.2390

8. 4-methyl-pentanoyl-ACPmalonyl-[acyl-carrier-protein] C-acyltransferase (decarboxylating) (3OAS4M5), EC 2.3.1.41
   4-methyl-pentanoyl-ACP + H+ + Malonyl-[acyl-carrier protein] => 6-methyl-3-oxo-heptanoyl-ACP + acyl carrier protein + CO2  (cytoplasm)
   Genes: (g.207204.CDS.783 or g.207204.CDS.2341) and g.207204.CDS.1248

9. 6-methyl-3-oxo-heptanoyl-ACPNADP+ oxidoreductase (3OAR6M7), EC 1.1.1.100
   6-methyl-3-oxo-heptanoyl-ACP + H+ + NADPH <=> 6-methyl-3-hydroxy-heptanoyl-ACP + NADP+  (cytoplasm)
   Genes: g.207204.CDS.1213 or g.207204.CDS.2009 or g.207204.CDS.222 or g.207204.CDS.3271 or g.207204.CDS.1953 or g.207204.CDS.3206 or g.207204.CDS.1998 or g.207204.CDS.3863 or g.207204.CDS.1125 or g.207204.CDS.2702 or g.207204.CDS.1099 or g.207204.CDS.1621 or g.207204.CDS.3743 or g.207204.CDS.272 or g.207204.CDS.2752 or g.207204.CDS.2899 or g.207204.CDS.3550 or g.207204.CDS.3163 or g.207204.CDS.3701 or g.207204.CDS.3458 or g.207204.CDS.2728 or g.207204.CDS.3374 or g.207204.CDS.1633 or g.207204.CDS.855 or g.207204.CDS.1677

10. 6-methyl-3-hydroxy-heptanoyl-ACP hydro-lyase (3HAD6M7), EC 4.2.1.59
   6-methyl-3-hydroxy-heptanoyl-ACP => 6-methyl-trans-hept-2-enoyl-ACP + H2O  (cytoplasm)
   Genes: g.207204.CDS.265

11. 6-methyl-trans-hept-2-enoyl-ACPNAD+ oxidoreductase (A-specific) (EAR6M7x), EC 1.3.1.9
   6-methyl-trans-hept-2-enoyl-ACP + H+ + NADH => 6-methyl-heptanoyl-ACP + NAD+  (cytoplasm)
   Genes: g.207204.CDS.2390

12. 6-methyl-heptanoyl-ACPmalonyl-[acyl-carrier-protein] C-acyltransferase (decarboxylating) (3OAS6M7), EC 2.3.1.41
   6-methyl-heptanoyl-ACP + H+ + Malonyl-[acyl-carrier protein] => 8-methyl-3-oxo-nonanoyl-ACP + acyl carrier protein + CO2  (cytoplasm)
   Genes: g.207204.CDS.1248 and (g.207204.CDS.2341 or g.207204.CDS.783)

13. 8-methyl-3-oxo-nonanoyl-ACPNADP+ oxidoreductase (3OAR8M9), EC 1.1.1.100
   8-methyl-3-oxo-nonanoyl-ACP + H+ + NADPH <=> 8-methyl-3-hydroxy-nonanoyl-ACP + NADP+  (cytoplasm)
   Genes: g.207204.CDS.3863 or g.207204.CDS.1125 or g.207204.CDS.1099 or g.207204.CDS.2702 or g.207204.CDS.3743 or g.207204.CDS.1621 or g.207204.CDS.272 or g.207204.CDS.1213 or g.207204.CDS.2009 or g.207204.CDS.3271 or g.207204.CDS.222 or g.207204.CDS.3206 or g.207204.CDS.1998 or g.207204.CDS.1953 or g.207204.CDS.2728 or g.207204.CDS.3374 or g.207204.CDS.1633 or g.207204.CDS.3701 or g.207204.CDS.3458 or g.207204.CDS.1677 or g.207204.CDS.855 or g.207204.CDS.2752 or g.207204.CDS.2899 or g.207204.CDS.3550 or g.207204.CDS.3163

14. 8-methyl-3-hydroxy-nonanoyl-ACP hydro-lyase (3HAD8M9), EC 4.2.1.59
   8-methyl-3-hydroxy-nonanoyl-ACP => 8-methyl-trans-non-2-enoyl-ACP + H2O  (cytoplasm)
   Genes: g.207204.CDS.265

15. 8-methyl-trans-non-2-enoyl-ACPNAD+ oxidoreductase (A-specific) (EAR8M9x), EC 1.3.1.9
   8-methyl-trans-non-2-enoyl-ACP + H+ + NADH => 8-methyl-nonanoyl-ACP + NAD+  (cytoplasm)
   Genes: g.207204.CDS.2390

16. 8-methyl-nonanoyl-ACPmalonyl-[acyl-carrier-protein] C-acyltransferase (decarboxylating) (3OAS8M9), EC 2.3.1.41
   8-methyl-nonanoyl-ACP + H+ + Malonyl-[acyl-carrier protein] => 10-methyl-3-oxo-undecanoyl-ACP + acyl carrier protein + CO2  (cytoplasm)
   Genes: (g.207204.CDS.783 or g.207204.CDS.2341) and g.207204.CDS.1248

17. 10-methyl-3-oxo-undecanoyl-ACPNADP+ oxidoreductase (3OAR10M11), EC 1.1.1.100
   10-methyl-3-oxo-undecanoyl-ACP + H+ + NADPH <=> 10-methyl-3-hydroxy-undecanoyl-ACP + NADP+  (cytoplasm)
   Genes: g.207204.CDS.3701 or g.207204.CDS.3458 or g.207204.CDS.2728 or g.207204.CDS.1633 or g.207204.CDS.3374 or g.207204.CDS.855 or g.207204.CDS.1677 or g.207204.CDS.2752 or g.207204.CDS.2899 or g.207204.CDS.3550 or g.207204.CDS.3163 or g.207204.CDS.3863 or g.207204.CDS.1125 or g.207204.CDS.2702 or g.207204.CDS.1099 or g.207204.CDS.1621 or g.207204.CDS.3743 or g.207204.CDS.272 or g.207204.CDS.1213 or g.207204.CDS.2009 or g.207204.CDS.222 or g.207204.CDS.3271 or g.207204.CDS.1953 or g.207204.CDS.1998 or g.207204.CDS.3206

18. 10-methyl-3-hydroxy-undecanoyl-ACP hydro-lyase (3HAD10M11), EC 4.2.1.59
   10-methyl-3-hydroxy-undecanoyl-ACP => 10-methyl-trans-undec-2-enoyl-ACP + H2O  (cytoplasm)
   Genes: g.207204.CDS.265

19. 10-methyl-trans-undec-2-enoyl-ACPNAD+ oxidoreductase (A-specific) (EAR10M11x), EC 1.3.1.9
   10-methyl-trans-undec-2-enoyl-ACP + H+ + NADH => 10-methyl-undecanoyl-ACP + NAD+  (cytoplasm)
   Genes: g.207204.CDS.2390

20. 10-methyl-undecanoyl-ACPmalonyl-[acyl-carrier-protein] C-acyltransferase (decarboxylating) (3OAS10M11), EC 2.3.1.41
   10-methyl-undecanoyl-ACP + H+ + Malonyl-[acyl-carrier protein] => 12-methyl-3-oxo-tridecanoyl-ACP + acyl carrier protein + CO2  (cytoplasm)
   Genes: g.207204.CDS.1248 and (g.207204.CDS.783 or g.207204.CDS.2341)

21. 12-methyl-3-oxo-tridecanoyl-ACPNADP+ oxidoreductase (3OAR12M13), EC 1.1.1.100
   12-methyl-3-oxo-tridecanoyl-ACP + H+ + NADPH <=> 12-methyl-3-hydroxy-tridecanoyl-ACP + NADP+  (cytoplasm)
   Genes: g.207204.CDS.2702 or g.207204.CDS.1099 or g.207204.CDS.3863 or g.207204.CDS.1125 or g.207204.CDS.272 or g.207204.CDS.3743 or g.207204.CDS.1621 or g.207204.CDS.2009 or g.207204.CDS.1213 or g.207204.CDS.1998 or g.207204.CDS.3206 or g.207204.CDS.1953 or g.207204.CDS.3271 or g.207204.CDS.222 or g.207204.CDS.1677 or g.207204.CDS.855 or g.207204.CDS.3374 or g.207204.CDS.2728 or g.207204.CDS.1633 or g.207204.CDS.3458 or g.207204.CDS.3701 or g.207204.CDS.2899 or g.207204.CDS.3550 or g.207204.CDS.2752 or g.207204.CDS.3163

22. 12-methyl-3-hydroxy-tridecanoyl-ACP hydro-lyase (3HAD12M13), EC 4.2.1.59
   12-methyl-3-hydroxy-tridecanoyl-ACP => 12-methyl-trans-tridec-2-enoyl-ACP + H2O  (cytoplasm)
   Genes: g.207204.CDS.265

23. 12-methyl-trans-tridec-2-enoyl-ACPNAD+ oxidoreductase (A-specific) (EAR12M13x), EC 1.3.1.9
   12-methyl-trans-tridec-2-enoyl-ACP + H+ + NADH => 12-methyl-tridecanoyl-ACP + NAD+  (cytoplasm)
   Genes: g.207204.CDS.2390

24. 12-methyl-tridecanoyl-ACPmalonyl-[acyl-carrier-protein] C-acyltransferase (decarboxylating) (3OAS12M13), EC 2.3.1.41
   12-methyl-tridecanoyl-ACP + H+ + Malonyl-[acyl-carrier protein] => 14-methyl-3-oxo-pentadecanoyl-ACP + acyl carrier protein + CO2  (cytoplasm)
   Genes: g.207204.CDS.1248 and (g.207204.CDS.2341 or g.207204.CDS.783)

25. 14-methyl-3-oxo-pentadecanoyl-ACPNADP+ oxidoreductase (3OAR14M15), EC 1.1.1.100
   14-methyl-3-oxo-pentadecanoyl-ACP + H+ + NADPH <=> 14-methyl-3-hydroxy-pentadecanoyl-ACP + NADP+  (cytoplasm)
   Genes: g.207204.CDS.3743 or g.207204.CDS.1621 or g.207204.CDS.272 or g.207204.CDS.3863 or g.207204.CDS.1125 or g.207204.CDS.2702 or g.207204.CDS.1099 or g.207204.CDS.3271 or g.207204.CDS.222 or g.207204.CDS.3206 or g.207204.CDS.1998 or g.207204.CDS.1953 or g.207204.CDS.1213 or g.207204.CDS.2009 or g.207204.CDS.1633 or g.207204.CDS.2728 or g.207204.CDS.3374 or g.207204.CDS.3458 or g.207204.CDS.3701 or g.207204.CDS.1677 or g.207204.CDS.855 or g.207204.CDS.3163 or g.207204.CDS.2752 or g.207204.CDS.2899 or g.207204.CDS.3550

26. 14-methyl-3-hydroxy-pentadecanoyl-ACP hydro-lyase (3HAD14M15), EC 4.2.1.59
   14-methyl-3-hydroxy-pentadecanoyl-ACP => 14-methyl-trans-pentadec-2-enoyl-ACP + H2O  (cytoplasm)
   Genes: g.207204.CDS.265

27. 14-methyl-trans-pentadec-2-enoyl-ACPNAD+ oxidoreductase (A-specific) (EAR14M15x), EC 1.3.1.9
   14-methyl-trans-pentadec-2-enoyl-ACP + H+ + NADH => 14-methyl-pentadecanoyl-ACP + NAD+  (cytoplasm)
   Genes: g.207204.CDS.2390

28. 3-methylbutanoyl-ACPmalonyl-[acyl-carrier-protein] C-acyltransferase (decarboxylating) (3OAS3M4), EC 2.3.1.41
   3-methylbutanoyl-ACP,isovaleryl-ACP + H+ + Malonyl-[acyl-carrier protein] => 5-methyl-3-oxo-hexanoyl-ACP + acyl carrier protein + CO2  (cytoplasm)
   Genes: (g.207204.CDS.2341 or g.207204.CDS.783) and g.207204.CDS.1248

29. 5-methyl-3-oxo-hexanoyl-ACPNADP+ oxidoreductase (3OAR5M6), EC 1.1.1.100
   5-methyl-3-oxo-hexanoyl-ACP + H+ + NADPH <=> 5-methyl-3-hydroxy-hexanoyl-ACP + NADP+  (cytoplasm)
   Genes: g.207204.CDS.222 or g.207204.CDS.3271 or g.207204.CDS.1953 or g.207204.CDS.3206 or g.207204.CDS.1998 or g.207204.CDS.1213 or g.207204.CDS.2009 or g.207204.CDS.1621 or g.207204.CDS.3743 or g.207204.CDS.272 or g.207204.CDS.3863 or g.207204.CDS.1125 or g.207204.CDS.1099 or g.207204.CDS.2702 or g.207204.CDS.3163 or g.207204.CDS.2752 or g.207204.CDS.3550 or g.207204.CDS.2899 or g.207204.CDS.3701 or g.207204.CDS.3458 or g.207204.CDS.2728 or g.207204.CDS.1633 or g.207204.CDS.3374 or g.207204.CDS.855 or g.207204.CDS.1677

30. 5-methyl-3-hydroxy-hexanoyl-ACP hydro-lyase (3HAD5M6), EC 4.2.1.59
   5-methyl-3-hydroxy-hexanoyl-ACP => 5-methyl-trans-hex-2-enoyl-ACP + H2O  (cytoplasm)
   Genes: g.207204.CDS.265

31. 5-methyl-trans-hex-2-enoyl-ACPNAD+ oxidoreductase (A-specific) (EAR5M6x), EC 1.3.1.9
   5-methyl-trans-hex-2-enoyl-ACP + H+ + NADH => 5-methyl-hexanoyl-ACP + NAD+  (cytoplasm)
   Genes: g.207204.CDS.2390

32. 5-methyl-hexanoyl-ACPmalonyl-[acyl-carrier-protein] C-acyltransferase (decarboxylating) (3OAS5M6), EC 2.3.1.41
   5-methyl-hexanoyl-ACP + H+ + Malonyl-[acyl-carrier protein] => 7-methyl-3-oxo-octanoyl-ACP + acyl carrier protein + CO2  (cytoplasm)
   Genes: g.207204.CDS.1248 and (g.207204.CDS.2341 or g.207204.CDS.783)

33. 7-methyl-3-oxo-octanoyl-ACPNADP+ oxidoreductase (3OAR7M8), EC 1.1.1.100
   7-methyl-3-oxo-octanoyl-ACP + H+ + NADPH <=> 7-methyl-3-hydroxy-octanoyl-ACP + NADP+  (cytoplasm)
   Genes: g.207204.CDS.855 or g.207204.CDS.1677 or g.207204.CDS.3458 or g.207204.CDS.3701 or g.207204.CDS.2728 or g.207204.CDS.3374 or g.207204.CDS.1633 or g.207204.CDS.3550 or g.207204.CDS.2899 or g.207204.CDS.2752 or g.207204.CDS.3163 or g.207204.CDS.1099 or g.207204.CDS.2702 or g.207204.CDS.1125 or g.207204.CDS.3863 or g.207204.CDS.272 or g.207204.CDS.1621 or g.207204.CDS.3743 or g.207204.CDS.2009 or g.207204.CDS.1213 or g.207204.CDS.1953 or g.207204.CDS.1998 or g.207204.CDS.3206 or g.207204.CDS.222 or g.207204.CDS.3271

34. 7-methyl-3-hydroxy-octanoyl-ACP hydro-lyase (3HAD7M8), EC 4.2.1.59
   7-methyl-3-hydroxy-octanoyl-ACP => 7-methyl-trans-oct-2-enoyl-ACP + H2O  (cytoplasm)
   Genes: g.207204.CDS.265

35. 7-methyl-trans-oct-2-enoyl-ACPNAD+ oxidoreductase (A-specific) (EAR7M8x), EC 1.3.1.9
   7-methyl-trans-oct-2-enoyl-ACP + H+ + NADH => 7-methyl-octanoyl-ACP + NAD+  (cytoplasm)
   Genes: g.207204.CDS.2390

36. 7-methyl-octanoyl-ACPmalonyl-[acyl-carrier-protein] C-acyltransferase (decarboxylating) (3OAS7M8), EC 2.3.1.41
   7-methyl-octanoyl-ACP + H+ + Malonyl-[acyl-carrier protein] => 9-methyl-3-oxo-decanoyl-ACP + acyl carrier protein + CO2  (cytoplasm)
   Genes: (g.207204.CDS.783 or g.207204.CDS.2341) and g.207204.CDS.1248

37. 9-methyl-3-oxo-decanoyl-ACPNADP+ oxidoreductase (3OAR9M10), EC 1.1.1.100
   9-methyl-3-oxo-decanoyl-ACP + H+ + NADPH <=> 9-methyl-3-hydroxy-decanoyl-ACP + NADP+  (cytoplasm)
   Genes: g.207204.CDS.3701 or g.207204.CDS.3458 or g.207204.CDS.2728 or g.207204.CDS.1633 or g.207204.CDS.3374 or g.207204.CDS.855 or g.207204.CDS.1677 or g.207204.CDS.2752 or g.207204.CDS.3550 or g.207204.CDS.2899 or g.207204.CDS.3163 or g.207204.CDS.1125 or g.207204.CDS.3863 or g.207204.CDS.2702 or g.207204.CDS.1099 or g.207204.CDS.1621 or g.207204.CDS.3743 or g.207204.CDS.272 or g.207204.CDS.1213 or g.207204.CDS.2009 or g.207204.CDS.222 or g.207204.CDS.3271 or g.207204.CDS.1953 or g.207204.CDS.1998 or g.207204.CDS.3206

38. 9-methyl-3-hydroxy-decanoyl-ACP hydro-lyase (3HAD9M10), EC 4.2.1.59
   9-methyl-3-hydroxy-decanoyl-ACP => 9-methyl-trans-dec-2-enoyl-ACP + H2O  (cytoplasm)
   Genes: g.207204.CDS.265

39. 9-methyl-trans-dec-2-enoyl-ACPNAD+ oxidoreductase (A-specific) (EAR9M10x), EC 1.3.1.9
   9-methyl-trans-dec-2-enoyl-ACP + H+ + NADH => 9-methyl-decanoyl-ACP + NAD+  (cytoplasm)
   Genes: g.207204.CDS.2390

40. 9-methyl-decanoyl-ACPmalonyl-[acyl-carrier-protein] C-acyltransferase (decarboxylating) (3OAS9M10), EC 2.3.1.41
   9-methyl-decanoyl-ACP + H+ + Malonyl-[acyl-carrier protein] => 11-methyl-3-oxo-dodecanoyl-ACP + acyl carrier protein + CO2  (cytoplasm)
   Genes: g.207204.CDS.1248 and (g.207204.CDS.2341 or g.207204.CDS.783)

41. 11-methyl-3-oxo-dodecanoyl-ACPNADP+ oxidoreductase (3OAR11M12), EC 1.1.1.100
   11-methyl-3-oxo-dodecanoyl-ACP + H+ + NADPH <=> 11-methyl-3-hydroxy-dodecanoyl-ACP + NADP+  (cytoplasm)
   Genes: g.207204.CDS.2728 or g.207204.CDS.3374 or g.207204.CDS.1633 or g.207204.CDS.3701 or g.207204.CDS.3458 or g.207204.CDS.1677 or g.207204.CDS.855 or g.207204.CDS.2752 or g.207204.CDS.3550 or g.207204.CDS.2899 or g.207204.CDS.3163 or g.207204.CDS.3863 or g.207204.CDS.1125 or g.207204.CDS.2702 or g.207204.CDS.1099 or g.207204.CDS.3743 or g.207204.CDS.1621 or g.207204.CDS.272 or g.207204.CDS.1213 or g.207204.CDS.2009 or g.207204.CDS.3271 or g.207204.CDS.222 or g.207204.CDS.3206 or g.207204.CDS.1998 or g.207204.CDS.1953

42. 11-methyl-3-hydroxy-dodecanoyl-ACP hydro-lyase (3HAD11M12), EC 4.2.1.59
   11-methyl-3-hydroxy-dodecanoyl-ACP => 11-methyl-trans-dodec-2-enoyl-ACP + H2O  (cytoplasm)
   Genes: g.207204.CDS.265

43. 11-methyl-trans-dodec-2-enoyl-ACPNAD+ oxidoreductase (A-specific) (EAR11M12x), EC 1.3.1.9
   11-methyl-trans-dodec-2-enoyl-ACP + H+ + NADH => 11-methyl-dodecanoyl-ACP + NAD+  (cytoplasm)
   Genes: g.207204.CDS.2390

44. 11-methyl-dodecanoyl-ACPmalonyl-[acyl-carrier-protein] C-acyltransferase (decarboxylating) (3OAS11M12), EC 2.3.1.41
   11-methyl-dodecanoyl-ACP + H+ + Malonyl-[acyl-carrier protein] => 13-methyl-3-oxo-tetra-decanoyl-ACP + acyl carrier protein + CO2  (cytoplasm)
   Genes: (g.207204.CDS.2341 or g.207204.CDS.783) and g.207204.CDS.1248

45. 13-methyl-3-oxo-tetra-decanoyl-ACPNADP+ oxidoreductase (3OAR13M14), EC 1.1.1.100
   13-methyl-3-oxo-tetra-decanoyl-ACP + H+ + NADPH <=> 13-methyl-3-hydroxy-tetra-decanoyl-ACP + NADP+  (cytoplasm)
   Genes: g.207204.CDS.1953 or g.207204.CDS.3206 or g.207204.CDS.1998 or g.207204.CDS.222 or g.207204.CDS.3271 or g.207204.CDS.2009 or g.207204.CDS.1213 or g.207204.CDS.272 or g.207204.CDS.1621 or g.207204.CDS.3743 or g.207204.CDS.2702 or g.207204.CDS.1099 or g.207204.CDS.3863 or g.207204.CDS.1125 or g.207204.CDS.3163 or g.207204.CDS.3550 or g.207204.CDS.2899 or g.207204.CDS.2752 or g.207204.CDS.855 or g.207204.CDS.1677 or g.207204.CDS.3458 or g.207204.CDS.3701 or g.207204.CDS.3374 or g.207204.CDS.2728 or g.207204.CDS.1633

46. 13-methyl-3-hydroxy-tetra-decanoyl-ACP hydro-lyase (3HAD13M14), EC 4.2.1.59
   13-methyl-3-hydroxy-tetra-decanoyl-ACP => 13-methyl-trans-tetra-dec-2-enoyl-ACP + H2O  (cytoplasm)
   Genes: g.207204.CDS.265

47. 13-methyl-trans-tetra-dec-2-enoyl-ACPNAD+ oxidoreductase (A-specific) (EAR13M14x), EC 1.3.1.9
   13-methyl-trans-tetra-dec-2-enoyl-ACP + H+ + NADH => 13-methyl-tetra-decanoyl-ACP + NAD+  (cytoplasm)
   Genes: g.207204.CDS.2390

48. 13-methyl-tetra-decanoyl-ACPmalonyl-[acyl-carrier-protein] C-acyltransferase (decarboxylating) (3OAS13M14), EC 2.3.1.41
   13-methyl-tetra-decanoyl-ACP + H+ + Malonyl-[acyl-carrier protein] => 15-methyl-3-oxo-hexa-decanoyl-ACP + acyl carrier protein + CO2  (cytoplasm)
   Genes: (g.207204.CDS.783 or g.207204.CDS.2341) and g.207204.CDS.1248

49. 15-methyl-3-oxo-hexa-decanoyl-ACPNADP+ oxidoreductase (3OAR15M16), EC 1.1.1.100
   15-methyl-3-oxo-hexa-decanoyl-ACP + H+ + NADPH <=> 15-methyl-3-hydroxy-hexa-decanoyl-ACP + NADP+  (cytoplasm)
   Genes: g.207204.CDS.3743 or g.207204.CDS.1621 or g.207204.CDS.272 or g.207204.CDS.3863 or g.207204.CDS.1125 or g.207204.CDS.2702 or g.207204.CDS.1099 or g.207204.CDS.3271 or g.207204.CDS.222 or g.207204.CDS.3206 or g.207204.CDS.1998 or g.207204.CDS.1953 or g.207204.CDS.1213 or g.207204.CDS.2009 or g.207204.CDS.3374 or g.207204.CDS.2728 or g.207204.CDS.1633 or g.207204.CDS.3701 or g.207204.CDS.3458 or g.207204.CDS.1677 or g.207204.CDS.855 or g.207204.CDS.3163 or g.207204.CDS.2752 or g.207204.CDS.3550 or g.207204.CDS.2899

50. 15-methyl-3-hydroxy-hexa-decanoyl-ACP hydro-lyase (3HAD15M16), EC 4.2.1.59
   15-methyl-3-hydroxy-hexa-decanoyl-ACP => 15-methyl-trans-hexa-dec-2-enoyl-ACP + H2O  (cytoplasm)
   Genes: g.207204.CDS.265

51. 15-methyl-trans-hexa-dec-2-enoyl-ACPNAD+ oxidoreductase (A-specific) (EAR15M16x), EC 1.3.1.9
   15-methyl-trans-hexa-dec-2-enoyl-ACP + H+ + NADH => 15-methyl-hexa-decanoyl-ACP + NAD+  (cytoplasm)
   Genes: g.207204.CDS.2390

52. 4-methyl-3-oxo-hexanoyl-ACPmalonyl-[acyl-carrier-protein] C-acyltransferase (decarboxylating) (3OAS4M3O6), EC 2.3.1.41
   2-methylbutanoyl-ACP,2-methylbutyryl-ACP + H+ + Malonyl-[acyl-carrier protein] => 4-methyl-3-oxo-hexanoyl-ACP + acyl carrier protein + CO2  (cytoplasm)
   Genes: (g.207204.CDS.783 or g.207204.CDS.2341) and g.207204.CDS.1248

53. 4-methyl-3-oxo-hexanoyl-ACPNADP+ oxidoreductase (3OAR4M6), EC 1.1.1.100
   4-methyl-3-oxo-hexanoyl-ACP + H+ + NADPH <=> 4-methyl-3-hydroxy-hexanoyl-ACP + NADP+  (cytoplasm)
   Genes: g.207204.CDS.1099 or g.207204.CDS.2702 or g.207204.CDS.3863 or g.207204.CDS.1125 or g.207204.CDS.272 or g.207204.CDS.1621 or g.207204.CDS.3743 or g.207204.CDS.2009 or g.207204.CDS.1213 or g.207204.CDS.1953 or g.207204.CDS.1998 or g.207204.CDS.3206 or g.207204.CDS.222 or g.207204.CDS.3271 or g.207204.CDS.855 or g.207204.CDS.1677 or g.207204.CDS.3458 or g.207204.CDS.3701 or g.207204.CDS.3374 or g.207204.CDS.2728 or g.207204.CDS.1633 or g.207204.CDS.2899 or g.207204.CDS.3550 or g.207204.CDS.2752 or g.207204.CDS.3163

54. 4-methyl-3-hydroxy-hexanoyl-ACP hydro-lyase (3HAD4M6), EC 4.2.1.59
   4-methyl-3-hydroxy-hexanoyl-ACP => 4-methyl-trans-hex-2-enoyl-ACP + H2O  (cytoplasm)
   Genes: g.207204.CDS.265

55. 4-methyl-trans-hex-2-enoyl-ACPNAD+ oxidoreductase (A-specific) (EAR4M6x), EC 1.3.1.9
   4-methyl-trans-hex-2-enoyl-ACP + H+ + NADH => 4-methyl-hexanoyl-ACP + NAD+  (cytoplasm)
   Genes: g.207204.CDS.2390

56. 4-methyl-hexanoyl-ACPmalonyl-[acyl-carrier-protein] C-acyltransferase (decarboxylating) (3OAS4M6), EC 2.3.1.41
   4-methyl-hexanoyl-ACP + H+ + Malonyl-[acyl-carrier protein] => 6-methyl-3-oxo-octanoyl-ACP + acyl carrier protein + CO2  (cytoplasm)
   Genes: (g.207204.CDS.2341 or g.207204.CDS.783) and g.207204.CDS.1248

57. 6-methyl-3-oxo-octanoyl-ACPNADP+ oxidoreductase (3OAR6M8), EC 1.1.1.100
   6-methyl-3-oxo-octanoyl-ACP + H+ + NADPH <=> 6-methyl-3-hydroxy-octanoyl-ACP + NADP+  (cytoplasm)
   Genes: g.207204.CDS.3743 or g.207204.CDS.1621 or g.207204.CDS.272 or g.207204.CDS.1125 or g.207204.CDS.3863 or g.207204.CDS.2702 or g.207204.CDS.1099 or g.207204.CDS.3271 or g.207204.CDS.222 or g.207204.CDS.1998 or g.207204.CDS.3206 or g.207204.CDS.1953 or g.207204.CDS.1213 or g.207204.CDS.2009 or g.207204.CDS.3374 or g.207204.CDS.2728 or g.207204.CDS.1633 or g.207204.CDS.3458 or g.207204.CDS.3701 or g.207204.CDS.1677 or g.207204.CDS.855 or g.207204.CDS.3163 or g.207204.CDS.2752 or g.207204.CDS.3550 or g.207204.CDS.2899

58. 6-methyl-3-hydroxy-octanoyl-ACP hydro-lyase (3HAD6M8), EC 4.2.1.59
   6-methyl-3-hydroxy-octanoyl-ACP => 6-methyl-trans-oct-2-enoyl-ACP + H2O  (cytoplasm)
   Genes: g.207204.CDS.265

59. 6-methyl-trans-oct-2-enoyl-ACPNAD+ oxidoreductase (A-specific) (EAR6M8x), EC 1.3.1.9
   6-methyl-trans-oct-2-enoyl-ACP + H+ + NADH => 6-methyl-octanoyl-ACP + NAD+  (cytoplasm)
   Genes: g.207204.CDS.2390

60. 6-methyl-octanoyl-ACPmalonyl-[acyl-carrier-protein] C-acyltransferase (decarboxylating) (3OAS6M8), EC 2.3.1.41
   6-methyl-octanoyl-ACP + H+ + Malonyl-[acyl-carrier protein] => 8-methyl-3-oxo-decanoyl-ACP + acyl carrier protein + CO2  (cytoplasm)
   Genes: g.207204.CDS.1248 and (g.207204.CDS.2341 or g.207204.CDS.783)

61. 8-methyl-3-oxo-decanoyl-ACPNADP+ oxidoreductase (3OAR8M10), EC 1.1.1.100
   8-methyl-3-oxo-decanoyl-ACP + H+ + NADPH <=> 8-methyl-3-hydroxy-decanoyl-ACP + NADP+  (cytoplasm)
   Genes: g.207204.CDS.3550 or g.207204.CDS.2899 or g.207204.CDS.2752 or g.207204.CDS.3163 or g.207204.CDS.855 or g.207204.CDS.1677 or g.207204.CDS.3701 or g.207204.CDS.3458 or g.207204.CDS.1633 or g.207204.CDS.2728 or g.207204.CDS.3374 or g.207204.CDS.2009 or g.207204.CDS.1213 or g.207204.CDS.1953 or g.207204.CDS.1998 or g.207204.CDS.3206 or g.207204.CDS.222 or g.207204.CDS.3271 or g.207204.CDS.1099 or g.207204.CDS.2702 or g.207204.CDS.3863 or g.207204.CDS.1125 or g.207204.CDS.272 or g.207204.CDS.1621 or g.207204.CDS.3743

62. 8-methyl-3-hydroxy-decanoyl-ACP hydro-lyase (3HAD8M10), EC 4.2.1.59
   8-methyl-3-hydroxy-decanoyl-ACP => 8-methyl-trans-dec-2-enoyl-ACP + H2O  (cytoplasm)
   Genes: g.207204.CDS.265

63. 8-methyl-trans-dec-2-enoyl-ACPNAD+ oxidoreductase (A-specific) (EAR8M10x), EC 1.3.1.9
   8-methyl-trans-dec-2-enoyl-ACP + H+ + NADH => 8-methyl-decanoyl-ACP + NAD+  (cytoplasm)
   Genes: g.207204.CDS.2390

64. 8-methyl-decanoyl-ACPmalonyl-[acyl-carrier-protein] C-acyltransferase (decarboxylating) (3OAS8M10), EC 2.3.1.41
   8-methyl-decanoyl-ACP + H+ + Malonyl-[acyl-carrier protein] => 10-methyl-3-oxo-dodecanoyl-ACP + acyl carrier protein + CO2  (cytoplasm)
   Genes: (g.207204.CDS.783 or g.207204.CDS.2341) and g.207204.CDS.1248

65. 10-methyl-3-oxo-dodecanoyl-ACPNADP+ oxidoreductase (3OAR10M12), EC 1.1.1.100
   10-methyl-3-oxo-dodecanoyl-ACP + H+ + NADPH <=> 10-methyl-3-hydroxy-dodecanoyl-ACP + NADP+  (cytoplasm)
   Genes: g.207204.CDS.2899 or g.207204.CDS.3550 or g.207204.CDS.2752 or g.207204.CDS.3163 or g.207204.CDS.855 or g.207204.CDS.1677 or g.207204.CDS.3458 or g.207204.CDS.3701 or g.207204.CDS.3374 or g.207204.CDS.2728 or g.207204.CDS.1633 or g.207204.CDS.2009 or g.207204.CDS.1213 or g.207204.CDS.1953 or g.207204.CDS.3206 or g.207204.CDS.1998 or g.207204.CDS.222 or g.207204.CDS.3271 or g.207204.CDS.1099 or g.207204.CDS.2702 or g.207204.CDS.3863 or g.207204.CDS.1125 or g.207204.CDS.272 or g.207204.CDS.1621 or g.207204.CDS.3743

66. 10-methyl-3-hydroxy-dodecanoyl-ACP hydro-lyase (3HAD10M12), EC 4.2.1.59
   10-methyl-3-hydroxy-dodecanoyl-ACP => 10-methyl-trans-dodec-2-enoyl-ACP + H2O  (cytoplasm)
   Genes: g.207204.CDS.265

67. 10-methyl-trans-dodec-2-enoyl-ACPNAD+ oxidoreductase (A-specific) (EAR10M12x), EC 1.3.1.9
   10-methyl-trans-dodec-2-enoyl-ACP + H+ + NADH => 10-methyl-dodecanoyl-ACP + NAD+  (cytoplasm)
   Genes: g.207204.CDS.2390

68. 10-methyl-dodecanoyl-ACPmalonyl-[acyl-carrier-protein] C-acyltransferase (decarboxylating) (3OAS10M12), EC 2.3.1.41
   10-methyl-dodecanoyl-ACP + H+ + Malonyl-[acyl-carrier protein] => 12-methyl-3-oxo-tetra-decanoyl-ACP + acyl carrier protein + CO2  (cytoplasm)
   Genes: g.207204.CDS.1248 and (g.207204.CDS.2341 or g.207204.CDS.783)

69. 12-methyl-3-oxo-tetra-decanoyl-ACPNADP+ oxidoreductase (3OAR12M14), EC 1.1.1.100
   12-methyl-3-oxo-tetra-decanoyl-ACP + H+ + NADPH <=> 12-methyl-3-hydroxy-tetra-decanoyl-ACP + NADP+  (cytoplasm)
   Genes: g.207204.CDS.3163 or g.207204.CDS.3550 or g.207204.CDS.2899 or g.207204.CDS.2752 or g.207204.CDS.855 or g.207204.CDS.1677 or g.207204.CDS.3701 or g.207204.CDS.3458 or g.207204.CDS.3374 or g.207204.CDS.2728 or g.207204.CDS.1633 or g.207204.CDS.1953 or g.207204.CDS.3206 or g.207204.CDS.1998 or g.207204.CDS.222 or g.207204.CDS.3271 or g.207204.CDS.2009 or g.207204.CDS.1213 or g.207204.CDS.272 or g.207204.CDS.1621 or g.207204.CDS.3743 or g.207204.CDS.1099 or g.207204.CDS.2702 or g.207204.CDS.3863 or g.207204.CDS.1125

70. 12-methyl-3-hydroxy-tetra-decanoyl-ACP hydro-lyase (3HAD12M14), EC 4.2.1.59
   12-methyl-3-hydroxy-tetra-decanoyl-ACP => 12-methyl-trans-tetra-dec-2-enoyl-ACP + H2O  (cytoplasm)
   Genes: g.207204.CDS.265

71. 12-methyl-trans-tetra-dec-2-enoyl-ACPNAD+ oxidoreductase (A-specific) (EAR12M14x), EC 1.3.1.9
   12-methyl-trans-tetra-dec-2-enoyl-ACP + H+ + NADH => 12-methyl-tetra-decanoyl-ACP + NAD+  (cytoplasm)
   Genes: g.207204.CDS.2390

72. 12-methyl-tetra-decanoyl-ACPmalonyl-[acyl-carrier-protein] C-acyltransferase (decarboxylating) (3OAS12M14), EC 2.3.1.41
   12-methyl-tetra-decanoyl-ACP + H+ + Malonyl-[acyl-carrier protein] => 14-methyl-3-oxo-hexa-decanoyl-ACP + acyl carrier protein + CO2  (cytoplasm)
   Genes: (g.207204.CDS.2341 or g.207204.CDS.783) and g.207204.CDS.1248

73. 14-methyl-3-oxo-hexa-decanoyl-ACPNADP+ oxidoreductase (3OAR14M16), EC 1.1.1.100
   14-methyl-3-oxo-hexa-decanoyl-ACP + H+ + NADPH <=> 14-methyl-3-hydroxy-hexa-decanoyl-ACP + NADP+  (cytoplasm)
   Genes: g.207204.CDS.3743 or g.207204.CDS.1621 or g.207204.CDS.272 or g.207204.CDS.1125 or g.207204.CDS.3863 or g.207204.CDS.2702 or g.207204.CDS.1099 or g.207204.CDS.3271 or g.207204.CDS.222 or g.207204.CDS.1998 or g.207204.CDS.3206 or g.207204.CDS.1953 or g.207204.CDS.1213 or g.207204.CDS.2009 or g.207204.CDS.1633 or g.207204.CDS.2728 or g.207204.CDS.3374 or g.207204.CDS.3458 or g.207204.CDS.3701 or g.207204.CDS.1677 or g.207204.CDS.855 or g.207204.CDS.3163 or g.207204.CDS.2752 or g.207204.CDS.2899 or g.207204.CDS.3550

74. 14-methyl-3-hydroxy-hexa-decanoyl-ACP hydro-lyase (3HAD14M16), EC 4.2.1.59
   14-methyl-3-hydroxy-hexa-decanoyl-ACP => 14-methyl-trans-hexa-dec-2-enoyl-ACP + H2O  (cytoplasm)
   Genes: g.207204.CDS.265

75. 14-methyl-trans-hexa-dec-2-enoyl-ACPNAD+ oxidoreductase (A-specific) (EAR14M16x), EC 1.3.1.9
   14-methyl-trans-hexa-dec-2-enoyl-ACP + H+ + NADH => 14-methyl-hexa-decanoyl-ACP + NAD+  (cytoplasm)
   Genes: g.207204.CDS.2390

76. enoyl-[acyl-carrier-protein] reductase (NADH) (n-C12:1) (EAR121x), EC 1.3.1.9
   H+ + NADH + trans-3-cis-5-dodecenoyl-[acyl-carrier protein] => cis-dodec-5-enoyl-[acyl-carrier protein] (n-C12:1) + NAD+  (cytoplasm)

77. 3-oxoacyl-[acyl-carrier-protein] synthase (n-C14:1) (3OAS141), EC 2.3.1.41
   cis-dodec-5-enoyl-[acyl-carrier protein] (n-C12:1) + H+ + Malonyl-[acyl-carrier protein] => 3-oxo-cis-myristol-7-eoyl-[acyl-carrier protein] + acyl carrier protein + CO2  (cytoplasm)